L-phenylalanine biosynthesis in Candidatus Sodalis pierantonii str. SOPE

Class: Amino-acid biosynthesis. Proteins placed by automatic annotation (unreviewed entries).

Sub-pathway: phenylpyruvate from prephenate
Step 1 of 1: prephenate dehydratase (EC 4.2.1.51); chorismate mutase (EC 5.4.99.5). Genes: pheA (SOPEG_0749, W0HHP7)
  prephenate + H(+) = 3-phenylpyruvate + CO2 + H2O [RHEA:21648]
  chorismate = prephenate [RHEA:13897]
